Pathway: Biosynthesis of various plant secondary metabolites - Acholeplasma laidlawii
KEGG pathway acl00999
Organism: Acholeplasma laidlawii (Prokaryotes > Bacteria > Mycoplasmatota > Acholeplasma)
Projected from a reference pathway through KEGG orthologs, so not all of it need apply to this organism.
Class: Metabolism > Biosynthesis of other secondary metabolites

## Reactions
  L-Methionine => S-Adenosyl-L-methionine. Orthophosphate + Diphosphate + S-Adenosyl-L-methionine <=> ATP + L-Methionine + H2O (R00177, EC 2.5.1.6). Catalysed by S-adenosylmethionine synthetase: metK1 (ACL_0328), metK2 (ACL_0600).
  cis-beta-D-Glucosyl-2-hydroxycinnamate => cis-2-Hydroxycinnamate. cis-beta-D-Glucosyl-2-hydroxycinnamate + H2O <=> cis-2-Hydroxycinnamate + D-Glucose (R04998, EC 3.2.1.21). Catalysed by beta-glucosidase: ACL_0715, ACL_0730.
